L-serine biosynthesis in Thomasclavelia cocleata

Class: Amino-acid biosynthesis. Proteins placed by automatic annotation (unreviewed entries).

Sub-pathway: L-serine from 3-phospho-D-glycerate
Step 1 of 3: phosphoglycerate dehydrogenase (EC 1.1.1.95); 2-oxoglutarate reductase (EC 1.1.1.399). Genes: SAMN04489758_1742 (A0A1I0I155)
  (2R)-3-phosphoglycerate + NAD(+) = 3-phosphooxypyruvate + NADH + H(+) [RHEA:12641]
  (R)-2-hydroxyglutarate + NAD(+) = 2-oxoglutarate + NADH + H(+) [RHEA:49612]
Step 2 of 3: phosphoserine transaminase (EC 2.6.1.52). Genes: serC (SAMN04489758_1743, A0A1I0I0P4)
  O-phospho-L-serine + 2-oxoglutarate = 3-phosphooxypyruvate + L-glutamate [RHEA:14329]
  4-(phosphooxy)-L-threonine + 2-oxoglutarate = (R)-3-hydroxy-2-oxo-4-phosphooxybutanoate + L-glutamate [RHEA:16573]
